Clusters of the STRING functional association network
Organism: Blastomyces parvus

JNK (c-Jun kinases) phosphorylation and  activation mediated by activated human TAK1, and Activation of the AP-1 family of transcription factors: GX51_08216 (APH domain-containing protein); GX51_04765 (BZIP domain-containing protein); GX51_04139 (Serine/threonine protein kinase); GX51_01681 (APH domain-containing protein); GX51_01247 (Uncharacterized protein)
Stress-activated MAPK cascade, and Phosphorelay signal transduction system: GX51_07735 (STE/STE7/MKK protein kinase); GX51_07120 (STE/STE7/MEK1 protein kinase); GX51_06469 (Serine/threonine protein kinase); GX51_06142 (STE/STE11/BCK1 protein kinase); GX51_05856 (Opy2 domain-containing protein); GX51_05300 (MAP kinase kinase kinase); GX51_04400 (STE/STE7 protein kinase); GX51_03901 (Serine/threonine protein kinase); GX51_03900 (Uncharacterized protein); GX51_04017 (Uncharacterized protein); GX51_03804 (Serine/threonine protein kinase); GX51_01134 (STE/STE11 protein kinase); GX51_01246 (Mitogen-activated protein kinase); GX51_00813 (Osomolarity two-component system, phosphorelay intermediate protein YP); GX51_00748 (STE/STE20/YSK protein kinase); GX51_00262 (High osmolarity signaling protein SHO1); GX51_00264 (Osomolarity two-component system, response regulator SSK1)
Cell wall integrity MAPK cascade, and MAPK1 (ERK2) activation: GX51_07735 (STE/STE7/MKK protein kinase); GX51_07120 (STE/STE7/MEK1 protein kinase); GX51_06469 (Serine/threonine protein kinase); GX51_06142 (STE/STE11/BCK1 protein kinase); GX51_04400 (STE/STE7 protein kinase); GX51_03804 (Serine/threonine protein kinase); GX51_01134 (STE/STE11 protein kinase); GX51_01246 (Mitogen-activated protein kinase); GX51_00748 (STE/STE20/YSK protein kinase); GX51_00262 (High osmolarity signaling protein SHO1)
Pheromone response MAPK cascade, and p38MAPK cascade: GX51_07120 (STE/STE7/MEK1 protein kinase); GX51_06469 (Serine/threonine protein kinase); GX51_04400 (STE/STE7 protein kinase); GX51_01134 (STE/STE11 protein kinase); GX51_00262 (High osmolarity signaling protein SHO1)
Phosphorelay signal transduction system: GX51_05300 (MAP kinase kinase kinase); GX51_03901 (Serine/threonine protein kinase); GX51_03900 (Uncharacterized protein); GX51_00813 (Osomolarity two-component system, phosphorelay intermediate protein YP); GX51_00264 (Osomolarity two-component system, response regulator SSK1)
Mixed, incl. G-quadruplex DNA binding, and Ras GTPase-activating protein, conserved site: GX51_05632 (Uncharacterized protein); GX51_05346 (C2 domain-containing protein); GX51_03556 (Ras-GAP domain-containing protein); GX51_02790 (ADP-ribosylation factor-like protein 1); GX51_00034 (Rif1_N domain-containing protein)
Mixed, incl. MTOR signalling, and Intracellular signaling by second messengers: GX51_07829 (Uncharacterized protein); GX51_08285 (Uncharacterized protein); GX51_08090 (Uncharacterized protein); GX51_08079 (Uncharacterized protein); GX51_07828 (Uncharacterized protein); GX51_07611 (Uncharacterized protein); GX51_07600 (Non-specific serine/threonine protein kinase); GX51_07328 (UDENN FLCN/SMCR8-type domain-containing protein); GX51_07229 (Uncharacterized protein); GX51_07200 (AMPK1_CBM domain-containing protein); GX51_06817 (CAMKK/CAMKK-META protein kinase); GX51_06751 (RRM domain-containing protein); GX51_06767 (AGC/RSK protein kinase); GX51_06784 (Non-specific serine/threonine protein kinase); GX51_06092 (WAPL domain-containing protein); GX51_06091 (Seryl-tRNA synthetase); GX51_05942 (Non-specific serine/threonine protein kinase); GX51_04332 (Uncharacterized protein); GX51_05870 (Protein kinase C); GX51_05682 (Rap-GAP domain-containing protein); GX51_05734 (Uncharacterized protein); GX51_05080 (Uncharacterized protein); GX51_04964 (Protein kinase domain-containing protein); GX51_04771 (Cytochrome b561 domain-containing protein); GX51_03152 (WD_REPEATS_REGION domain-containing protein); GX51_04525 (BTB domain-containing protein); GX51_02793 (Uncharacterized protein); GX51_04397 (Exosome complex exonuclease RRP6); GX51_03906 (AGC/PDK1 protein kinase); GX51_02272 (AMPKBI domain-containing protein); GX51_03800 (Non-specific serine/threonine protein kinase); GX51_03462 (CAMK/CAMKL/KIN4 protein kinase); GX51_03225 (Aa_trans domain-containing protein); GX51_02923 (Solute carrier family 36 (Proton-coupled amino acid transporter)); GX51_02823 (FKBP12-rapamycin complex-associated protein); GX51_02801 (DOMON domain-containing protein); GX51_02659 (AGC protein kinase); GX51_00961 (Uncharacterized protein); GX51_02197 (CAMK protein kinase); GX51_02358 (Uncharacterized protein); GX51_02090 (Uncharacterized protein); GX51_01824 (Uncharacterized protein); GX51_01837 (Uncharacterized protein); GX51_01516 (Uncharacterized protein); GX51_01664 (CAMK/CAMKL protein kinase); GX51_01530 (CAMKK protein kinase); GX51_01680 (AGC/AKT protein kinase); GX51_01605 (Solute carrier family 38 (Sodium-coupled neutral amino acid transporte); GX51_01462 (DUF1752 domain-containing protein); GX51_01215 (CAMK/CAMKL/PASK protein kinase); GX51_01351 (Uncharacterized protein); GX51_01268 (C3H1-type domain-containing protein); GX51_01139 (Serine/threonine protein kinase); GX51_00861 (Uncharacterized protein); GX51_00911 (AGC/YANK protein kinase); GX51_00514 (Uncharacterized protein); GX51_00139 (G protein beta subunit-like); GX51_00196 (RAN protein kinase)
Mixed, incl. MTOR signalling, and Intracellular signaling by second messengers: GX51_07829 (Uncharacterized protein); GX51_08285 (Uncharacterized protein); GX51_08090 (Uncharacterized protein); GX51_08079 (Uncharacterized protein); GX51_07828 (Uncharacterized protein); GX51_07611 (Uncharacterized protein); GX51_07600 (Non-specific serine/threonine protein kinase); GX51_07229 (Uncharacterized protein); GX51_07200 (AMPK1_CBM domain-containing protein); GX51_06817 (CAMKK/CAMKK-META protein kinase); GX51_06767 (AGC/RSK protein kinase); GX51_06784 (Non-specific serine/threonine protein kinase); GX51_06092 (WAPL domain-containing protein); GX51_06091 (Seryl-tRNA synthetase); GX51_05942 (Non-specific serine/threonine protein kinase); GX51_04332 (Uncharacterized protein); GX51_05870 (Protein kinase C); GX51_05682 (Rap-GAP domain-containing protein); GX51_04964 (Protein kinase domain-containing protein); GX51_04771 (Cytochrome b561 domain-containing protein); GX51_03152 (WD_REPEATS_REGION domain-containing protein); GX51_04525 (BTB domain-containing protein); GX51_02793 (Uncharacterized protein); GX51_04397 (Exosome complex exonuclease RRP6); GX51_03906 (AGC/PDK1 protein kinase); GX51_02272 (AMPKBI domain-containing protein); GX51_03800 (Non-specific serine/threonine protein kinase); GX51_03462 (CAMK/CAMKL/KIN4 protein kinase); GX51_02823 (FKBP12-rapamycin complex-associated protein); GX51_02801 (DOMON domain-containing protein); GX51_02659 (AGC protein kinase); GX51_02197 (CAMK protein kinase); GX51_02358 (Uncharacterized protein); GX51_01824 (Uncharacterized protein); GX51_01837 (Uncharacterized protein); GX51_01516 (Uncharacterized protein); GX51_01664 (CAMK/CAMKL protein kinase); GX51_01530 (CAMKK protein kinase); GX51_01680 (AGC/AKT protein kinase); GX51_01462 (DUF1752 domain-containing protein); GX51_01215 (CAMK/CAMKL/PASK protein kinase); GX51_01268 (C3H1-type domain-containing protein); GX51_01139 (Serine/threonine protein kinase); GX51_00861 (Uncharacterized protein); GX51_00911 (AGC/YANK protein kinase); GX51_00139 (G protein beta subunit-like)
Mixed, incl. CD28 dependent PI3K/Akt signaling, and Response to amino acid: GX51_08090 (Uncharacterized protein); GX51_07611 (Uncharacterized protein); GX51_07229 (Uncharacterized protein); GX51_06767 (AGC/RSK protein kinase); GX51_06092 (WAPL domain-containing protein); GX51_06091 (Seryl-tRNA synthetase); GX51_05870 (Protein kinase C); GX51_05682 (Rap-GAP domain-containing protein); GX51_04771 (Cytochrome b561 domain-containing protein); GX51_03152 (WD_REPEATS_REGION domain-containing protein); GX51_02793 (Uncharacterized protein); GX51_04397 (Exosome complex exonuclease RRP6); GX51_03906 (AGC/PDK1 protein kinase); GX51_03800 (Non-specific serine/threonine protein kinase); GX51_02823 (FKBP12-rapamycin complex-associated protein); GX51_02801 (DOMON domain-containing protein); GX51_02358 (Uncharacterized protein); GX51_01824 (Uncharacterized protein); GX51_01837 (Uncharacterized protein); GX51_01680 (AGC/AKT protein kinase); GX51_01215 (CAMK/CAMKL/PASK protein kinase); GX51_00911 (AGC/YANK protein kinase); GX51_00139 (G protein beta subunit-like)
TOR complex, and MTOR signalling: GX51_08090 (Uncharacterized protein); GX51_07611 (Uncharacterized protein); GX51_07229 (Uncharacterized protein); GX51_06767 (AGC/RSK protein kinase); GX51_06092 (WAPL domain-containing protein); GX51_06091 (Seryl-tRNA synthetase); GX51_05682 (Rap-GAP domain-containing protein); GX51_03152 (WD_REPEATS_REGION domain-containing protein); GX51_02793 (Uncharacterized protein); GX51_04397 (Exosome complex exonuclease RRP6); GX51_03800 (Non-specific serine/threonine protein kinase); GX51_02823 (FKBP12-rapamycin complex-associated protein); GX51_02801 (DOMON domain-containing protein); GX51_01837 (Uncharacterized protein); GX51_00139 (G protein beta subunit-like)
Response to amino acid, and TORC1 complex: GX51_08090 (Uncharacterized protein); GX51_07611 (Uncharacterized protein); GX51_06092 (WAPL domain-containing protein); GX51_06091 (Seryl-tRNA synthetase); GX51_05682 (Rap-GAP domain-containing protein); GX51_03152 (WD_REPEATS_REGION domain-containing protein); GX51_03800 (Non-specific serine/threonine protein kinase); GX51_02823 (FKBP12-rapamycin complex-associated protein); GX51_01837 (Uncharacterized protein); GX51_00139 (G protein beta subunit-like)
TORC1 complex, and Gtr1/RagA G protein: GX51_08090 (Uncharacterized protein); GX51_03152 (WD_REPEATS_REGION domain-containing protein); GX51_02823 (FKBP12-rapamycin complex-associated protein); GX51_01837 (Uncharacterized protein); GX51_00139 (G protein beta subunit-like)
Mixed, incl. VEGFR2 mediated cell proliferation, and Regulation of glucan biosynthetic process: GX51_05870 (Protein kinase C); GX51_03906 (AGC/PDK1 protein kinase); GX51_02358 (Uncharacterized protein); GX51_01824 (Uncharacterized protein); GX51_01680 (AGC/AKT protein kinase); GX51_01215 (CAMK/CAMKL/PASK protein kinase); GX51_00911 (AGC/YANK protein kinase)
Energy dependent regulation of mTOR by LKB1-AMPK, and CaM pathway: GX51_07829 (Uncharacterized protein); GX51_08079 (Uncharacterized protein); GX51_07828 (Uncharacterized protein); GX51_07600 (Non-specific serine/threonine protein kinase); GX51_07200 (AMPK1_CBM domain-containing protein); GX51_06817 (CAMKK/CAMKK-META protein kinase); GX51_05942 (Non-specific serine/threonine protein kinase); GX51_02272 (AMPKBI domain-containing protein); GX51_03462 (CAMK/CAMKL/KIN4 protein kinase); GX51_01516 (Uncharacterized protein); GX51_01664 (CAMK/CAMKL protein kinase); GX51_01530 (CAMKK protein kinase); GX51_01268 (C3H1-type domain-containing protein); GX51_01139 (Serine/threonine protein kinase); GX51_00861 (Uncharacterized protein)
Nucleotide-activated protein kinase complex, and CaM pathway: GX51_07829 (Uncharacterized protein); GX51_07828 (Uncharacterized protein); GX51_07600 (Non-specific serine/threonine protein kinase); GX51_06817 (CAMKK/CAMKK-META protein kinase); GX51_02272 (AMPKBI domain-containing protein); GX51_01530 (CAMKK protein kinase); GX51_00861 (Uncharacterized protein)
Transmembrane amino acid transporter protein, and Ragulator complex: GX51_07328 (UDENN FLCN/SMCR8-type domain-containing protein); GX51_05734 (Uncharacterized protein); GX51_03225 (Aa_trans domain-containing protein); GX51_02923 (Solute carrier family 36 (Proton-coupled amino acid transporter)); GX51_01605 (Solute carrier family 38 (Sodium-coupled neutral amino acid transporte); GX51_01351 (Uncharacterized protein)
Mostly uncharacterized, incl. HTH APSES-type DNA-binding domain superfamily, and Anchoring of the basal body to the plasma membrane: GX51_08005 (AB hydrolase-1 domain-containing protein); GX51_08102 (Uncharacterized protein); GX51_07905 (Uncharacterized protein); GX51_07350 (Uncharacterized protein); GX51_07238 (GRIP domain-containing protein); GX51_07188 (Uncharacterized protein); GX51_07208 (Uncharacterized protein); GX51_07142 (Uncharacterized protein); GX51_06968 (Serine/threonine protein kinase); GX51_06403 (Nicotinamide riboside kinase); GX51_06415 (NACHT domain-containing protein); GX51_06117 (HTH APSES-type domain-containing protein); GX51_05741 (Uncharacterized protein); GX51_05562 (BAR domain-containing protein); GX51_05291 (HD_domain domain-containing protein); GX51_04907 (Uncharacterized protein); GX51_04695 (AB hydrolase-1 domain-containing protein); GX51_04355 (Uncharacterized protein); GX51_04288 (Urease); GX51_02501 (Uncharacterized protein); GX51_03934 (Uncharacterized protein); GX51_03111 (Uncharacterized protein); GX51_01338 (BTB domain-containing protein); GX51_02330 (Uncharacterized protein); GX51_00807 (Protein phosphatase); GX51_00589 (Uncharacterized protein); GX51_01614 (Uncharacterized protein); GX51_01892 (Uncharacterized protein); GX51_01359 (Uncharacterized protein); GX51_01321 (Uncharacterized protein); GX51_00546 (Uncharacterized protein); GX51_00266 (RRM domain-containing protein); GX51_00056 (Spondin domain-containing protein)
Mixed, incl. HTH APSES-type DNA-binding domain superfamily, and Anchoring of the basal body to the plasma membrane: GX51_08102 (Uncharacterized protein); GX51_07350 (Uncharacterized protein); GX51_07238 (GRIP domain-containing protein); GX51_07188 (Uncharacterized protein); GX51_07208 (Uncharacterized protein); GX51_07142 (Uncharacterized protein); GX51_06968 (Serine/threonine protein kinase); GX51_06403 (Nicotinamide riboside kinase); GX51_06415 (NACHT domain-containing protein); GX51_06117 (HTH APSES-type domain-containing protein); GX51_05291 (HD_domain domain-containing protein); GX51_04907 (Uncharacterized protein); GX51_04695 (AB hydrolase-1 domain-containing protein); GX51_04355 (Uncharacterized protein); GX51_04288 (Urease); GX51_02501 (Uncharacterized protein); GX51_03934 (Uncharacterized protein); GX51_03111 (Uncharacterized protein); GX51_01338 (BTB domain-containing protein); GX51_00807 (Protein phosphatase); GX51_00589 (Uncharacterized protein); GX51_01614 (Uncharacterized protein); GX51_01892 (Uncharacterized protein); GX51_01359 (Uncharacterized protein); GX51_01321 (Uncharacterized protein); GX51_00546 (Uncharacterized protein); GX51_00266 (RRM domain-containing protein)
Mixed, incl. HTH APSES-type DNA-binding domain superfamily, and Anchoring of the basal body to the plasma membrane: GX51_08102 (Uncharacterized protein); GX51_07350 (Uncharacterized protein); GX51_07238 (GRIP domain-containing protein); GX51_07188 (Uncharacterized protein); GX51_07142 (Uncharacterized protein); GX51_06968 (Serine/threonine protein kinase); GX51_06403 (Nicotinamide riboside kinase); GX51_06415 (NACHT domain-containing protein); GX51_06117 (HTH APSES-type domain-containing protein); GX51_05291 (HD_domain domain-containing protein); GX51_04907 (Uncharacterized protein); GX51_04695 (AB hydrolase-1 domain-containing protein); GX51_04355 (Uncharacterized protein); GX51_04288 (Urease); GX51_03111 (Uncharacterized protein); GX51_00807 (Protein phosphatase); GX51_00589 (Uncharacterized protein); GX51_01892 (Uncharacterized protein); GX51_01359 (Uncharacterized protein); GX51_01321 (Uncharacterized protein); GX51_00546 (Uncharacterized protein); GX51_00266 (RRM domain-containing protein)
Mixed, incl. Anchoring of the basal body to the plasma membrane, and Interleukin-1 family signaling: GX51_08102 (Uncharacterized protein); GX51_07238 (GRIP domain-containing protein); GX51_07188 (Uncharacterized protein); GX51_07142 (Uncharacterized protein); GX51_06968 (Serine/threonine protein kinase); GX51_06415 (NACHT domain-containing protein); GX51_05291 (HD_domain domain-containing protein); GX51_04907 (Uncharacterized protein); GX51_04355 (Uncharacterized protein); GX51_04288 (Urease); GX51_03111 (Uncharacterized protein); GX51_00807 (Protein phosphatase); GX51_00589 (Uncharacterized protein); GX51_01892 (Uncharacterized protein); GX51_01359 (Uncharacterized protein); GX51_01321 (Uncharacterized protein)
Mixed, incl. Centrosomin N-terminal motif 1, and DDX58/IFIH1-mediated induction of interferon-alpha/beta: GX51_08102 (Uncharacterized protein); GX51_06968 (Serine/threonine protein kinase); GX51_06415 (NACHT domain-containing protein); GX51_04355 (Uncharacterized protein); GX51_00589 (Uncharacterized protein); GX51_01359 (Uncharacterized protein)
Mixed, incl. Urease complex, and Response to neutral pH: GX51_07188 (Uncharacterized protein); GX51_07142 (Uncharacterized protein); GX51_05291 (HD_domain domain-containing protein); GX51_04907 (Uncharacterized protein); GX51_04288 (Urease); GX51_00807 (Protein phosphatase)
HTH APSES-type DNA-binding domain superfamily, and Helicase conserved C-terminal domain: GX51_07350 (Uncharacterized protein); GX51_06403 (Nicotinamide riboside kinase); GX51_06117 (HTH APSES-type domain-containing protein); GX51_00546 (Uncharacterized protein); GX51_00266 (RRM domain-containing protein)
Mixed, incl. BAR domain, and Olefinic compound biosynthetic process: GX51_07905 (Uncharacterized protein); GX51_05741 (Uncharacterized protein); GX51_05562 (BAR domain-containing protein); GX51_02330 (Uncharacterized protein); GX51_00056 (Spondin domain-containing protein)
Mixed, incl. Phosphatase regulator activity, and Protein phosphatase 2A homologues, catalytic domain.: GX51_08067 (Cell cycle arrest protein BUB2); GX51_08293 (Rab-GAP TBC domain-containing protein); GX51_08114 (STE/STE11/CDC15 protein kinase); GX51_08066 (SET domain-containing protein); GX51_08029 (Rab-GAP TBC domain-containing protein); GX51_07941 (Leucine carboxyl methyltransferase 1); GX51_07683 (Uncharacterized protein); GX51_07647 (Uncharacterized protein); GX51_07487 (Serine/threonine-protein phosphatase); GX51_07304 (Uncharacterized protein); GX51_06905 (Protein phosphatase methylesterase 1); GX51_06595 (Uncharacterized protein); GX51_06555 (Uncharacterized protein); GX51_04755 (Serine/threonine-protein phosphatase); GX51_05917 (Uncharacterized protein); GX51_05893 (Uncharacterized protein); GUF1 (Translation factor GUF1, mitochondrial); GX51_05744 (STE/STE20/YSK protein kinase); GX51_05709 (Uncharacterized protein); GX51_05722 (Uncharacterized protein); GX51_05655 (Uncharacterized protein); GX51_04080 (Serine/threonine-protein phosphatase); GX51_05499 (Cell division cycle 14); GX51_05361 (MIT domain-containing protein); GX51_05384 (Uncharacterized protein); GX51_05005 (Uncharacterized protein); GX51_04963 (Uncharacterized protein); GX51_05074 (AGC/NDR/NDR protein kinase); GX51_04919 (SMK-1 domain-containing protein); GX51_04893 (SIT4-associating protein); GX51_04326 (Protein phosphatase PP2A regulatory subunit B); GX51_04269 (Uncharacterized protein); GX51_04008 (Septum-promoting GTP-binding protein 1); GX51_03894 (Conidiophore development protein hymA); GX51_03820 (Uncharacterized protein); GX51_03370 (Uncharacterized protein); GX51_03283 (Uncharacterized protein); GX51_01574 (Uncharacterized protein); GX51_03090 (AGC/NDR/NDR protein kinase); GX51_02734 (Uncharacterized protein); GX51_02522 (STE/STE20 protein kinase); GX51_02579 (Uncharacterized protein); GX51_02413 (Serine/threonine-protein phosphatase); GX51_02246 (Uncharacterized protein); GX51_00445 (Uncharacterized protein); GX51_01787 (AGC/NDR/NDR-UNCLASSIFIED protein kinase); GX51_01802 (Serine/threonine-protein phosphatase 2A activator); GX51_01464 (Uncharacterized protein); GX51_01186 (Protein phosphatase 2 (Formerly 2A), regulatory subunit A); GX51_01316 (Serine/threonine-protein phosphatase 2A activator); GX51_01061 (Tyrosine-protein phosphatase domain-containing protein); GX51_00391 (Serine/threonine-protein phosphatase); GX51_00480 (STE/STE20/YSK protein kinase); GX51_00237 (Protein phosphatase); GX51_00524 (Serine/threonine-protein phosphatase 2A 56 kDa regulatory subunit)
Mixed, incl. Regulation of cell septum assembly, and AGC-kinase, C-terminal: GX51_08067 (Cell cycle arrest protein BUB2); GX51_08293 (Rab-GAP TBC domain-containing protein); GX51_08114 (STE/STE11/CDC15 protein kinase); GX51_08029 (Rab-GAP TBC domain-containing protein); GX51_07304 (Uncharacterized protein); GX51_06555 (Uncharacterized protein); GUF1 (Translation factor GUF1, mitochondrial); GX51_05744 (STE/STE20/YSK protein kinase); GX51_05709 (Uncharacterized protein); GX51_05722 (Uncharacterized protein); GX51_05655 (Uncharacterized protein); GX51_05499 (Cell division cycle 14); GX51_05361 (MIT domain-containing protein); GX51_04963 (Uncharacterized protein); GX51_05074 (AGC/NDR/NDR protein kinase); GX51_04008 (Septum-promoting GTP-binding protein 1); GX51_03894 (Conidiophore development protein hymA); GX51_03370 (Uncharacterized protein); GX51_03283 (Uncharacterized protein); GX51_01574 (Uncharacterized protein); GX51_03090 (AGC/NDR/NDR protein kinase); GX51_02734 (Uncharacterized protein); GX51_02522 (STE/STE20 protein kinase); GX51_02579 (Uncharacterized protein); GX51_02246 (Uncharacterized protein); GX51_00445 (Uncharacterized protein); GX51_01787 (AGC/NDR/NDR-UNCLASSIFIED protein kinase); GX51_01464 (Uncharacterized protein); GX51_01061 (Tyrosine-protein phosphatase domain-containing protein); GX51_00480 (STE/STE20/YSK protein kinase)
Mixed, incl. Regulation of cell septum assembly, and Hippo signaling pathway - multiple species: GX51_08067 (Cell cycle arrest protein BUB2); GX51_08293 (Rab-GAP TBC domain-containing protein); GX51_08114 (STE/STE11/CDC15 protein kinase); GX51_08029 (Rab-GAP TBC domain-containing protein); GX51_05709 (Uncharacterized protein); GX51_05499 (Cell division cycle 14); GX51_04008 (Septum-promoting GTP-binding protein 1); GX51_03370 (Uncharacterized protein); GX51_03283 (Uncharacterized protein); GX51_03090 (AGC/NDR/NDR protein kinase); GX51_02734 (Uncharacterized protein); GX51_02579 (Uncharacterized protein); GX51_00445 (Uncharacterized protein); GX51_01787 (AGC/NDR/NDR-UNCLASSIFIED protein kinase)
Positive regulation of cell septum assembly, and Hippo signaling pathway - multiple species: GX51_08067 (Cell cycle arrest protein BUB2); GX51_08114 (STE/STE11/CDC15 protein kinase); GX51_05499 (Cell division cycle 14); GX51_04008 (Septum-promoting GTP-binding protein 1); GX51_02734 (Uncharacterized protein); GX51_00445 (Uncharacterized protein); GX51_01787 (AGC/NDR/NDR-UNCLASSIFIED protein kinase)
Mixed, incl. Septum digestion after cytokinesis, and Apoptotic execution phase: GX51_07304 (Uncharacterized protein); GX51_06555 (Uncharacterized protein); GX51_05744 (STE/STE20/YSK protein kinase); GX51_05722 (Uncharacterized protein); GX51_05655 (Uncharacterized protein); GX51_04963 (Uncharacterized protein); GX51_05074 (AGC/NDR/NDR protein kinase); GX51_03894 (Conidiophore development protein hymA); GX51_01574 (Uncharacterized protein); GX51_02522 (STE/STE20 protein kinase); GX51_02246 (Uncharacterized protein); GX51_00480 (STE/STE20/YSK protein kinase)
Septum digestion after cytokinesis, and Apoptotic execution phase: GX51_05744 (STE/STE20/YSK protein kinase); GX51_04963 (Uncharacterized protein); GX51_05074 (AGC/NDR/NDR protein kinase); GX51_03894 (Conidiophore development protein hymA); GX51_01574 (Uncharacterized protein); GX51_00480 (STE/STE20/YSK protein kinase)
Phosphatase regulator activity, and Protein phosphatase 2A homologues, catalytic domain.: GX51_08066 (SET domain-containing protein); GX51_07941 (Leucine carboxyl methyltransferase 1); GX51_07683 (Uncharacterized protein); GX51_07487 (Serine/threonine-protein phosphatase); GX51_06905 (Protein phosphatase methylesterase 1); GX51_06595 (Uncharacterized protein); GX51_04755 (Serine/threonine-protein phosphatase); GX51_05917 (Uncharacterized protein); GX51_05893 (Uncharacterized protein); GX51_04080 (Serine/threonine-protein phosphatase); GX51_05384 (Uncharacterized protein); GX51_05005 (Uncharacterized protein); GX51_04919 (SMK-1 domain-containing protein); GX51_04893 (SIT4-associating protein); GX51_04326 (Protein phosphatase PP2A regulatory subunit B); GX51_04269 (Uncharacterized protein); GX51_03820 (Uncharacterized protein); GX51_02413 (Serine/threonine-protein phosphatase); GX51_01802 (Serine/threonine-protein phosphatase 2A activator); GX51_01186 (Protein phosphatase 2 (Formerly 2A), regulatory subunit A); GX51_01316 (Serine/threonine-protein phosphatase 2A activator); GX51_00391 (Serine/threonine-protein phosphatase); GX51_00237 (Protein phosphatase); GX51_00524 (Serine/threonine-protein phosphatase 2A 56 kDa regulatory subunit)
